Organism: Pseudomonas sihuiensis. Proteins placed by automatic annotation (unreviewed entries).

Member: tRNA (guanine(46)-N(7))-methyltransferase (EC 2.1.1.33). Genes: trmB (SAMN05216363_3401, A0A1H2MGF0)
  guanosine(46) in tRNA + S-adenosyl-L-methionine = N(7)-methylguanosine(46) in tRNA + S-adenosyl-L-homocysteine [RHEA:42708]

Pathway: N(7)-methylguanine-tRNA biosynthesis (trna modification) in Pseudomonas sihuiensis.
